One subsystem of EMBL GEMs Micromonospora nigra DSM 43818, a genome-scale metabolic model of Micromonospora nigra DSM 43818: 13 reactions and 13 genes.
The model file names no subsystems; reactions are grouped by the subsystem or pathway that their identifiers have in BiGG, VMH, KEGG or MetaCyc, so a group may be only a fragment of its pathway.

reaction | equation | compartment | EC | gene rule | PMID
Glycolaldehyde dehydrogenase | Glycolaldehyde + H2O + NAD+ => Glycolate + 2 H+ + NADH | cytosol | 1.2.1.21 | WP_091074972.1 or WP_091083332.1 or WP_091083803.1 or WP_091087057.1 | -
Glycine Cleavage System | Glycine + NAD+ + 5,6,7,8-Tetrahydrofolate => CO2 + 5,10-Methylenetetrahydrofolate + NADH + Ammonium | cytosol | 2.1.2.10 | WP_091089395.1 | -
Methylenetetrahydrofolate dehydrogenase (NADP) | 5,10-Methylenetetrahydrofolate + NADP+ <=> 5,10-Methenyltetrahydrofolate + NADPH | cytosol | 1.5.1.5 | WP_091079022.1 | -
Methenyltetrahydrofolate cyclohydrolase | H2O + 5,10-Methenyltetrahydrofolate <=> 10-Formyltetrahydrofolate + H+ | cytosol | 3.5.4.9 | WP_091079022.1 | -
Tetrahydrofolate aminomethyltransferase | H2O + 5,10-Methenyltetrahydrofolate => 5-Formyltetrahydrofolate + H+ | cytosol | 2.1.2.10 | WP_091088517.1 | -
Aminomethyltransferase | 5-Formyltetrahydrofolate + H+ => H2O + 5,10-Methenyltetrahydrofolate | cytosol | 2.1.2.10 | WP_091077014.1 | -
5 formethyltetrahydrofolate cyclo ligase | 5-Formyltetrahydrofolate + ATP => ADP + 5,10-Methenyltetrahydrofolate + Phosphate | cytosol | 6.3.3.2 | WP_091083119.1 | -
Methylenetetrahydrofolate dehydrogenase  NAD | 5,10-Methylenetetrahydrofolate + NAD+ => 5,10-Methenyltetrahydrofolate + NADH | cytosol | 1.5.1.15 | WP_091079022.1 | -
5,10-methylenetetrahydrofolate reductase (NADH) | 2 H+ + 5,10-Methylenetetrahydrofolate + NADH => 5-Methyltetrahydrofolate + NAD+ | cytosol | 1.5.1.20 | WP_091076755.1 | -
5,10-methylenetetrahydrofolate reductase (NADH) | H+ + 5,10-Methylenetetrahydrofolate + NADH => 5-Methyltetrahydrofolate + NAD+ | cytosol | 1.5.1.20 | WP_091076755.1 | -
5 10 methylenetetrahydrofolatereductase  NADPH | 2 H+ + 5,10-Methylenetetrahydrofolate + NADPH => 5-Methyltetrahydrofolate + NADP+ | cytosol | 1.5.1.20 | WP_091076755.1 | -
2-amino-4-hydroxy-6-hydroxymethyldihydropteridine diphosphokinase | ATP + 2 Amino 4 hydroxy 6 hydroxymethyl 7 8 dihydropteridine => AMP + H+ + 2 Amino 4 hydroxy 6 hydroxymethyl 7 8 dihydropteridine diphosphate | cytosol | - | WP_091080218.1 | -
Dihydropteroate synthase | 4-Aminobenzoate + 2 Amino 4 hydroxy 6 hydroxymethyl 7 8 dihydropteridine diphosphate => Dihydropteroate + Diphosphate | cytosol | 2.5.1.15 | WP_091080226.1 or WP_091082987.1 | -

Genes: WP_091080226.1, WP_091082987.1, WP_091077014.1, WP_091083119.1, WP_091074972.1, WP_091083332.1, WP_091083803.1, WP_091087057.1, WP_091089395.1, WP_091080218.1, WP_091079022.1, WP_091076755.1, WP_091088517.1

Subsystem: Folate Metabolism